Organism: Mus musculus (translated from human by orthology)

Regulation collected from pathway and interaction resources:
- Rps6kb1 (Ribosomal protein S6 kinase beta-1) acts on [this gene product] [HPRD, PhosphoPoint; PMID 11516946, 12023960]
- Sgk1 (Serine/threonine-protein kinase Sgk1) acts on [this gene product] [HPRD, PhosphoPoint; PMID 10191262, 12023960]
- Cdk7 (Cyclin-dependent kinase 7) acts on [this gene product] [HPRD, PhosphoPoint; PMID 12023960]
- Chek1 (Serine/threonine-protein kinase Chk1) inhibits [this gene product] [SIGNOR; PMID 18728393]
- Chek2 (Serine/threonine-protein kinase Chk2) inhibits [this gene product] [SIGNOR; PMID 18728393]
- Signalling regulators without a cited paper, each activates [this gene product]: Stk24 [Wang]
- Ar (Androgen receptor) regulates transcription of [this gene product] [HTRIdb; PMID 20610535]
- Esr1 (Estrogen receptor) induces transcription of [this gene product] [DoRothEA-A, HTRI, HTRIdb, PAZAR, DoRothEA confidence A; PMID 20034404]
- Hif1a (Hypoxia-inducible factor 1-alpha) regulates transcription of [this gene product] [HTRIdb; PMID 19828020]
- Phosphorylation at Ser206 by Nek9 [SIGNOR; PMID 12840024]
- Binding partners, no direction known: Dynll1 [HINT, SPIKE; PMID 17353931, 32707033, 17145710]; Ikzf3 [HuRI, IntAct; PMID 25416956, 29892012, 31515488]; Inca1 [HuRI, IntAct; PMID 25416956, 29892012]; Nek7 [HINT, IntAct, SPIKE; PMID 17353931, 32707033, 33961781, 17145710]; Pin1 [HPRD, LMPID, SPIKE; PMID 16476580, 17145710]; Pin1rt1 [HPRD, LMPID, SPIKE; PMID 16476580, 17145710]; Tcf4 [HuRI, IntAct; PMID 25416956, 29892012]; Tle5 [HuRI, InnateDB; PMID 25416956]; Trim23 [InnateDB, IntAct; PMID 25416956, 29892012]; Xiap [InnateDB, IntAct; PMID 25416956, 31515488]

Target: Nek6
Identifier: Q9ES70
Protein name: Serine/threonine-protein kinase Nek6